Organism: Mesorhizobium kowhaii. Proteins placed by automatic annotation (unreviewed entries).

Member. Genes: B5V02_18345 (A0A2W7C2E9)
  C-terminal L-cysteinyl-[HypE protein] + carbamoyl phosphate + ATP + H2O = C-terminal S-carboxamide-L-cysteinyl-[HypE protein] + AMP + phosphate + diphosphate + H(+) [RHEA:55636]

Pathway: [NiFe] hydrogenase maturation (protein modification) in Mesorhizobium kowhaii.
